Organism: Candidatus Methanoperedens nitratireducens. Proteins placed by automatic annotation (unreviewed entries).

Member: molybdopterin molybdotransferase (EC 2.10.1.1). Genes: MNV_810001 (A0A284VTX1)
  adenylyl-molybdopterin + molybdate = Mo-molybdopterin + AMP + H(+) [RHEA:35047]
Member: GTP 3',8-cyclase (EC 4.1.99.22). Genes: moaA (ANME2D_00406, A0A062VDP1), moaA (MNV_830012, A0A284VTV4)
  GTP + AH2 + S-adenosyl-L-methionine = (8S)-3',8-cyclo-7,8-dihydroguanosine 5'-triphosphate + 5'-deoxyadenosine + L-methionine + A + H(+) [RHEA:49576]
Member: cyclic pyranopterin monophosphate synthase (EC 4.6.1.17). Genes: moaC (ANME2D_00335, A0A062VC37)
  (8S)-3',8-cyclo-7,8-dihydroguanosine 5'-triphosphate = cyclic pyranopterin phosphate + diphosphate [RHEA:49580]
Other members. Genes: ANME2D_02705 (A0A062UZT5), ANME2D_03404 (A0A062V3W7), MNV_2240002 (A0A284VP52), MNV_340002 (A0A284VQ78), moaC (MNV_400003, A0A284VQN0)

Pathway: molybdopterin biosynthesis (cofactor biosynthesis) in Candidatus Methanoperedens nitratireducens.
